Organism: Trochodendron aralioides
Source: MapMan bin assignment (PLAZA 5.0)

Genes assigned to this bin (2):
- TAR362G0163
- TAR633G0313

MapMan bin: Lipid metabolism > fatty acid biosynthesis > acetyl-CoA generation > plastidial pyruvate dehydrogenase complex > dihydrolipoamide dehydrogenase component E3
Identifier: 5.1.2.2.3
Parent bin: Lipid metabolism > fatty acid biosynthesis > acetyl-CoA generation > plastidial pyruvate dehydrogenase complex
